Smooth Muscle Contraction

Organism: Saccharomyces cerevisiae
Source: Reactome R-SCE-445355; GO: muscle contraction (GO:0006936)

Inferred computationally, by protein orthology, from the curated human pathway; names of forms and residue numbers follow that pathway's proteins.

References, PMID: 18596210, 14627618, 10679361

Parent pathway: Muscle contraction

Steps:

Reaction 1: T-type VDCC bind T-type VDCC blockers
Inputs: T-type VDCC blockers [extracellular region] + CCH1 [plasma membrane]
Outputs: T-type VDCC:T-type VDCC blockers [plasma membrane]
Where:
  T-type VDCC blockers = any of mibefradil, benidipine, bepridil, butamben, cinnarizine, felodipine, flunarizine, manidipine, zonisamide, ethosuximide, methsuximide, paramethadione, trimethadione
  mibefradil = mibefradil [Guide to Pharmacology:2522]
  benidipine = benidipine [Guide to Pharmacology:10159]
  bepridil = bepridil [Guide to Pharmacology:2337]
  butamben = butamben [PubChem Compound:2482]
  cinnarizine = cinnarizine [Guide to Pharmacology:9072]
  felodipine = felodipine [Guide to Pharmacology:4190]
  flunarizine = flunarizine [PubChem Compound:941361]
  manidipine = manidipine [Guide to Pharmacology:11739]
  zonisamide = zonisamide [Guide to Pharmacology:7047]
  ethosuximide = ethosuximide [Guide to Pharmacology:7182]
  methsuximide = Methsuximide [PubChem Compound:6476]
  paramethadione = paramethadione [PubChem Compound:8280]
  trimethadione = trimethadione [Guide to Pharmacology:7316]
  T-type VDCC:T-type VDCC blockers = complex of T-type VDCC blockers, CCH1
References, PMID: 10991994, 26362469, 18974361, 9481611, 24872348, 23834404

Participating genes (1): CCH1